Organism: Mus musculus (translated from human by orthology)

Regulation collected from pathway and interaction resources:
Binding partners, no direction known: Isg20l2 [HPRD, IntAct, SPIKE; PMID 16189514, 19060904, 17145710]; Tubb3 [BioGRID, HINT; PMID 24706829, 25740311, 33961781]

Target: Eml1
Identifier: Q05BC3
Protein name: Echinoderm microtubule-associated protein-like 1